7,8-dihydroneopterin triphosphate biosynthesis in Desulfococcus multivorans DSM 2059

Class: Cofactor biosynthesis. Proteins placed by automatic annotation (unreviewed entries).

Sub-pathway: 7,8-dihydroneopterin triphosphate from GTP
Step 1 of 1: GTP cyclohydrolase I (EC 3.5.4.16). Genes: folE2 (dsmv_2113, S7TWA1)
  GTP + H2O = 7,8-dihydroneopterin 3'-triphosphate + formate + H(+) [RHEA:17473]
